# Chromatin organisation > DNA methylation > RNA-independent DNA methylation > DNA methyltransferase (MET)

Organism: Miscanthus sinensis
Source: MapMan bin assignment (PLAZA 5.0)

Genes assigned to this bin (4):
- Misin01G048100
- Misin02G032400
- Misin03G049000
- Misin04G057200

Identifier: 12.5.2.2
Parent bin: Chromatin organisation > DNA methylation > RNA-independent DNA methylation
